A KEGG organism pathway
Organism: Rhodococcoides fascians D188 (Prokaryotes > Bacteria > Actinomycetota > Rhodococcoides)
Derived from the reference map by orthology, which does not show that the pathway is active here.

## Reactions
  Long-chain acyl-CoA + Primary alcohol => Wax ester. Long-chain acyl-CoA + Long-chain alcohol <=> CoA + Wax ester (R13459, EC 2.3.1.75). Catalysed by wax synthase / diacylglycerol O-acyltransferase: tgs3 (A3L23_00029), tgs2 (A3L23_00541).
  Long-chain acyl-CoA => Long-chain alcohol. Long-chain acyl-CoA + 2 NADPH + 2 H+ <=> Long-chain alcohol + 2 NADP+ + CoA (R10104, EC 1.2.1.84). Catalysed by alcohol-forming fatty acyl-CoA reductase: acr1_2 (A3L23_00170).

This pathway is Cutin, suberine and wax biosynthesis - Rhodococcoides fascians D188.
KEGG pathway rfa00073
Class: Metabolism > Lipid metabolism
